Phosphatidylglycerol biosynthesis in Paracidovorax cattleyae

Class: Phospholipid metabolism. Proteins placed by automatic annotation (unreviewed entries).

Sub-pathway: phosphatidylglycerol from CDP-diacylglycerol
Step 2 of 2: phosphatidylglycerophosphatase (EC 3.1.3.27). Genes: SAMN04489708_10815 (A0A1H0QAL6)
  a 1,2-diacyl-sn-glycero-3-phospho-(1'-sn-glycero-3'-phosphate) + H2O = a 1,2-diacyl-sn-glycero-3-phospho-(1'-sn-glycerol) + phosphate [RHEA:33751]
